# Multi-process regulation > circadian clock system > circadian clock regulator (TIC)

Organism: Brassica rapa
Source: MapMan bin assignment (PLAZA 5.0)

Genes assigned to this bin (4):
- BraA01t03399Z
- BraA03t13421Z
- BraA04t15742Z
- BraA05t21516Z

Identifier: 27.1.7
Parent bin: Multi-process regulation > circadian clock system
